Pectin degradation in Hericium alpestre

Class: Glycan metabolism. Proteins placed by automatic annotation (unreviewed entries).

Sub-pathway: 2-dehydro-3-deoxy-D-gluconate from pectin
Step 1 of 5: pectinesterase (EC 3.1.1.11). Genes: EWM64_g1658 (A0A4Z0A795)
  [(1->4)-alpha-D-galacturonosyl methyl ester](n) + n H2O = [(1->4)-alpha-D-galacturonosyl](n) + n methanol + n H(+) [RHEA:22380]

Not placed at a step:
Other members. Genes: EWM64_g10504 (A0A4Y9ZIE4)
